Organism: Botryobasidium botryosum FD-172 SS1. Proteins placed by automatic annotation (unreviewed entries).

Sub-pathway: D-glyceraldehyde 3-phosphate and acetaldehyde from 2-deoxy-alpha-D-ribose 1-phosphate
Step 2 of 2: deoxyribose-phosphate aldolase (EC 4.1.2.4). Genes: BOTBODRAFT_34338 (A0A067MA13)
  2-deoxy-D-ribose 5-phosphate = D-glyceraldehyde 3-phosphate + acetaldehyde [RHEA:12821]

Pathway: 2-deoxy-D-ribose 1-phosphate degradation (carbohydrate degradation) in Botryobasidium botryosum FD-172 SS1.
